# RNA biosynthesis > transcriptional regulation > transcription factor (LFY)

Organism: Oryza sativa ssp. indica
Source: MapMan bin assignment (PLAZA 5.0)

Genes assigned to this bin (1):
- OsR498G0409213000.01

Identifier: 15.5.38
Parent bin: RNA biosynthesis > transcriptional regulation
